Ether lipid biosynthesis in Drosophila persimilis

Class: Glycerolipid metabolism. Proteins placed by automatic annotation (unreviewed entries).

Member: alkylglycerone-phosphate synthase (EC 2.5.1.26). Genes: Dper\GL11706 (Dper_GL11706, B4GD67)
  a long chain fatty alcohol + a 1-acylglycerone 3-phosphate = a 1-O-alkylglycerone 3-phosphate + a long-chain fatty acid + H(+) [RHEA:36171]
